# taurine and hypotaurine metabolic pathway

Organism: Rattus rattus
Source: Rat Genome Database Pathway Ontology annotations
Evidence codes: ISO sequence orthology

Those metabolic reactions involved in the synthesis, utilization and/or degradation of taurine and hypotaurine.

Genes annotated directly: ISO from SMPDB (5):
- Ado (2-aminoethanethiol dioxygenase)
- Cdo1 (cysteine dioxygenase type 1)
- Csad (cysteine sulfinic acid decarboxylase)
- Gad1 (glutamate decarboxylase 1)
- Ggt6 (gamma-glutamyltransferase 6)

Identifier: PW:0000165
Parent terms: is a metabolic pathway of other amino acids
